Lipoprotein biosynthesis (N-acyl transfer) in Planosporangium flavigriseum

Class: Protein modification. Proteins placed by automatic annotation (unreviewed entries).

Member: apolipoprotein N-acyltransferase (EC 2.3.1.269). Genes: lnt (Pfl04_32000, A0A8J3LWE2)
  N-terminal S-1,2-diacyl-sn-glyceryl-L-cysteinyl-[lipoprotein] + a glycerophospholipid = N-acyl-S-1,2-diacyl-sn-glyceryl-L-cysteinyl-[lipoprotein] + a 2-acyl-sn-glycero-3-phospholipid + H(+) [RHEA:48228]
